# Vesicle trafficking > post-Golgi trafficking > vesicle tethering > RAB-GTPase activities > G-class RAB GTPase

Organism: Spirodela polyrhiza
Source: MapMan bin assignment (PLAZA 5.0)

Genes assigned to this bin (4):
- Spipo18G0008300
- Spipo21G0020200
- Spipo2G0103400
- Spipo8G0043100

Identifier: 22.3.4.1.7
Parent bin: Vesicle trafficking > post-Golgi trafficking > vesicle tethering > RAB-GTPase activities
